D-gluconate degradation in Schistosoma japonicum

Class: Carbohydrate acid metabolism. Proteins placed by automatic annotation (unreviewed entries).

Member: gluconokinase (EC 2.7.1.12). Genes: EWB00_011338 (A0A4Z2DL59)
  D-gluconate + ATP = 6-phospho-D-gluconate + ADP + H(+) [RHEA:19433]
